# Homologous recombination - Mycolicibacterium phlei
KEGG pathway mphl03440
Organism: Mycolicibacterium phlei (Prokaryotes > Bacteria > Actinomycetota > Mycolicibacterium)
Projected from a reference pathway through KEGG orthologs, so not all of it need apply to this organism.
Only part of this genome's gene assignments is listed here.
Class: Genetic Information Processing > Replication and repair

[Genes]
* pnp (MPHLCCUG_03179): polyribonucleotide nucleotidyltransferase [K00962; EC 2.7.7.8]
* ruvC (MPHLCCUG_03031): crossover junction endodeoxyribonuclease RuvC [K01159; EC 3.1.21.10]
* dnaB_2 (MPHLCCUG_05168): replicative DNA helicase [K02314; EC 5.6.2.3]
* dnaG (MPHLCCUG_03454): DNA primase [K02316; EC 2.7.7.101]
* polA_2 (MPHLCCUG_02758): DNA polymerase I [K02335; EC 2.7.7.7]
* dnaE (MPHLCCUG_02840): DNA polymerase III subunit alpha [K02337; EC 2.7.7.7]
* dnaN (MPHLCCUG_00002): DNA polymerase III subunit beta [K02338; EC 2.7.7.7]
* dnaX_2 (MPHLCCUG_00418): DNA polymerase III subunit delta' [K02341; EC 2.7.7.7]
* dnaQ (MPHLCCUG_00327): DNA polymerase III subunit epsilon [K02342; EC 2.7.7.7]
* polC (MPHLCCUG_03323): DNA polymerase III subunit epsilon [K02342; EC 2.7.7.7]
* dnaX_1 (MPHLCCUG_00316): DNA polymerase III subunit gamma/tau [K02343; EC 2.7.7.7]
* ssb_1 (MPHLCCUG_03645): single-strand DNA-binding protein [K03111]
* ssb_2 (MPHLCCUG_05171): single-strand DNA-binding protein [K03111]
* ruvA (MPHLCCUG_03030): holliday junction DNA helicase RuvA [K03550]
* ruvB (MPHLCCUG_03029): holliday junction DNA helicase RuvB [K03551; EC 5.6.2.4]
* recA (MPHLCCUG_03147): recombination protein RecA [K03553]
* recX (MPHLCCUG_03146): regulatory protein [K03565]
* recD_2 (MPHLCCUG_01170): exodeoxyribonuclease V alpha subunit [K03581; EC 3.1.11.5]
* recB (MPHLCCUG_01171): exodeoxyribonuclease V beta subunit [K03582; EC 3.1.11.5]
* recC (MPHLCCUG_01172): exodeoxyribonuclease V gamma subunit [K03583; EC 3.1.11.5]
* recO (MPHLCCUG_03462): DNA repair protein RecO (recombination protein O) [K03584]
* recF_1 (MPHLCCUG_00004): DNA replication and repair protein RecF [K03629]
* recN (MPHLCCUG_02274): DNA repair protein RecN (Recombination protein N) [K03631]
* recQ (MPHLCCUG_00570): ATP-dependent DNA helicase RecQ [K03654; EC 5.6.2.4]
* recG (MPHLCCUG_02077): ATP-dependent DNA helicase RecG [K03655; EC 5.6.2.4]
* uvrD1 (MPHLCCUG_00932): ATP-dependent DNA helicase UvrD/PcrA/SRS2 [K03657; EC 5.6.2.4]
* pcrA (MPHLCCUG_01700): ATP-dependent DNA helicase UvrD/PcrA/SRS2 [K03657; EC 5.6.2.4]
* uvrD2 (MPHLCCUG_01705): ATP-dependent DNA helicase UvrD/PcrA/SRS2 [K03657; EC 5.6.2.4]
* priA_2 (MPHLCCUG_02929): primosomal protein N' (replication factor Y) (superfamily II helicase) [K04066; EC 5.6.2.4]
* recR (MPHLCCUG_00322): recombination protein RecR [K06187]
